kaempferol glycoside biosynthesis (Arabidopsis)

Organism: Zea mays Tzi8
Source: MaizeGDB_E2P2_Tzi8 E2P2 pathway table (computationally predicted pathway/genome database)

Reactions in order:
1. UDP-α-D-glucose + kaempferol => kaempferol-3-glucoside + UDP + H+ (EC 2.4.1.91; RXN1F-461)
   enzyme: flavonol 3-O-glucosyltransferase, encoded by Zm00042ab059400, Zm00042ab059430, Zm00042ab059450, Zm00042ab069740, Zm00042ab077940, Zm00042ab100620, Zm00042ab101130, Zm00042ab101140, Zm00042ab207560, Zm00042ab251120, Zm00042ab256490, Zm00042ab256500, Zm00042ab256510, Zm00042ab256520, Zm00042ab258980, Zm00042ab337490, Zm00042ab403820, Zm00042ab403830, Zm00042ab403840, Zm00042ab403880, Zm00042ab418510, Zm00042ab453280
2. UDP-α-D-glucose + kaempferol-3-glucoside => H+ + kaempferol 3-O-β-D-glucosyl-(1->2)-glucoside + UDP (EC 2.4.1.239; RXN-8289)
   no enzyme is linked to this step in the database
3. kaempferol 3-O-β-D-glucosyl-(1->2)-glucoside + UDP-β-L-rhamnose => kaempferol 3-O-rhamnosyl(1->2)glucoside-7-O-rhamnoside + UDP (EC 2.4.1; RXN-14009)
   no enzyme is linked to this step in the database
4. kaempferol-3-glucoside + UDP-α-D-glucose => kaempferol-3-gentiobioside + UDP (EC 2.4.1; RXN-13830)
   no enzyme is linked to this step in the database
   follows step 1
5. kaempferol-3-gentiobioside + UDP-β-L-rhamnose => H+ + kaempferol-3-O-gentiobioside-7-O-rhamnoside + UDP (EC 2.4.1; RXN-14008)
   no enzyme is linked to this step in the database
6. UDP-α-D-glucose + kaempferol-3-glucoside => kaempferol 3,7-O-diglucoside + UDP (EC 2.4.1; RXN-8270)
   no enzyme is linked to this step in the database
   follows step 1
7. kaempferol + UDP-β-L-rhamnose => H+ + kaempferol-3-rhamnoside + UDP (EC 2.4.1; RXN1F-474)
   no enzyme is linked to this step in the database
8. UDP-α-D-glucose + kaempferol-3-rhamnoside => kaempferol 3-O-rhamnoside-7-O-glucoside + UDP (EC 2.4.1; RXN-8266)
   no enzyme is linked to this step in the database
9. kaempferol-3-rhamnoside + UDP-β-L-rhamnose => kaempferol-3-rhamnoside-7-rhamnoside + UDP (EC 2.4.1; RXN1F-475)
   no enzyme is linked to this step in the database
   follows step 7
10. kaempferol-3-glucoside + UDP-β-L-rhamnose => kaempferol-3-glucoside-7-rhamnoside + UDP (EC 2.4.1; RXN1F-443)
   no enzyme is linked to this step in the database
   follows step 1
11. UDP-α-D-glucose + kaempferol => H+ + kaempferol 7-O-glucoside + UDP (EC 2.4.1.237; RXN-8263)
   no enzyme is linked to this step in the database

Genes (22): Zm00042ab059400, Zm00042ab059430, Zm00042ab059450, Zm00042ab069740, Zm00042ab077940, Zm00042ab100620, Zm00042ab101130, Zm00042ab101140, Zm00042ab207560, Zm00042ab251120, Zm00042ab256490, Zm00042ab256500, Zm00042ab256510, Zm00042ab256520, Zm00042ab258980, Zm00042ab337490, Zm00042ab403820, Zm00042ab403830, Zm00042ab403840, Zm00042ab403880, Zm00042ab418510, Zm00042ab453280

Identifier: PWY-5320
Pathway class: Flavonol Biosynthesis
Linked pathways: kaempferol -> flavonol biosynthesis
Evidence in the reference record: experimental
References: PMID 17314094, 12900416, 14697269, 16794327, 15352060, 10973093, 11469580, 16214386, 11960739, 16395586, 9112784, 8528278, 16939316, 10514319, 16097445, 16176136

Summary (from the reference record of this pathway):
General background: Flavonole such as kaempferol (this pathway) and quercetin and their glucosidic derivatives (compare quercetin glycoside biosynthesis (Arabidopsis)) are the major flavonoids found in Arabidopsis thaliana [PMID 10514319] [PMID 16939316]. Metabolic mutants of Arabidopsis were found to express a different profile of flavonols emphasizing the value of metabolic profiling for the exploration of the underlying pathways. The third main flavonol, myricetin bearing three hydroxyl groups on the flavonoid B-ring has not been discovered in Arabidopsis indicating that the corresponding biosynthetic branch does not operate in this plant [PMID 8528278]. The occurrence of the two main flavonols kaempferol and quercetin is predominant in different tissues. Quercetin appears to be the main flavonoid in seeds and kaempferol is more prominent in flowers of Arabidopsis [PMID 9112784] [PMID 8528278]. Beside the glycosylated monomeric flavonols, dimers and oligomers of flavonols have been identified in Arabidopsis which again accumulate in a spatially and temporally controlled manner that is dependent of seed development and maturation of seeds [PMID 16395586]. The biological function of flavonoids including flavonols such as UV-protection, defense and resistance against biological and non-biological agents and interacting with plant hormones [PMID 11960739] has been investigated in depth. However, flavonols also have a significant impact on human health as that they are an important component of the daily diet. Flavonols are involved in the prevention of cancer and cardiovascular diseases that have attracted researchers to reveal the causal molecular principles (e.g. [PMID 16176136] [PMID 16097445]. About the pathway: Glycosylation is one of the most widespread modifications of plant secondary metabolites that can alter properties and functions of the modified compound [PMID 16214386]. The variety of glycosyltransferases and their substrate specificity is impressive and has been reviewed in several papers [PMID 11469580] [PMID 10973093]. 120 putative UDP-glucose: glycosyltransferases alone have been predicted from the genome of Arabidopsis but for only a few their molecular function has been verified experimentally[PMID 16214386]. The glycosyltransferases acting in Arabidopsis thaliana have been demonstrated to preferentially transport sugars to the 3-OH and 7-OH position of the C and the A-ring of the flavonol, respectively. The regioselectivity of 91 recombinant glycosyltransferase enzymes in Arabidopsis has been investigated displaying the in vitro range of monoglucosylated (3-O-, 7-O-, 3'-O-, 4'-O-monoglucosides) and diglucosylated (3,7-di-O-glucoside, 7,3'-di-O-glucoside) flavonols [PMID 15352060]. The enzymes catalyzing the 3-O and 7-O-glucosylation have been purified from Arabidopsis [PMID 16794327] [PMID 14697269]. Quercetin and kaempferol-3-rhamnoside [PMID 12900416] as well as their 7-O-rhamnosylated derivatives [PMID 17314094] are the most abundant flavonols reported and the corresponding enzymes have been purified and characterized via functional genomic approaches just recently. The kaempferol biosynthesis as displayed reflects the currently known enzymatic steps and the results of metabolic profiling [PMID 16939316] [PMID 16395586] but some of the enzymes catalyzing the formation of the gentiobioside or the prevalent kaempferol 3-O-rhamnoside-7-O-rhamnoside remain to be characterized.
